A KEGG organism pathway
Organism: Flavobacterium alkalisoli (Prokaryotes > Bacteria > Bacteroidota > Flavobacterium)
Projected from a reference pathway through KEGG orthologs, so not all of it need apply to this organism.

[Reaction sequence 1]
1. 5-(2-Hydroxyethyl)-4-methylthiazole => 4-Methyl-5-(2-phosphooxyethyl)thiazole. ATP + 5-(2-Hydroxyethyl)-4-methylthiazole <=> ADP + 4-Methyl-5-(2-phosphooxyethyl)thiazole (R04448, EC 2.7.1.50). Catalysed by hydroxyethylthiazole kinase: thiM (FUA48_00720).
2. New starting compound: 4-Amino-5-hydroxymethyl-2-methylpyrimidine => 4-Amino-2-methyl-5-(phosphooxymethyl)pyrimidine. ATP + 4-Amino-5-hydroxymethyl-2-methylpyrimidine <=> ADP + 4-Amino-2-methyl-5-(phosphooxymethyl)pyrimidine (R03471, EC 2.7.1.49). Catalysed by hydroxymethylpyrimidine/phosphomethylpyrimidine kinase: thiD (FUA48_00710).
3. 4-Amino-2-methyl-5-(phosphooxymethyl)pyrimidine => 4-Amino-5-hydroxymethyl-2-methylpyrimidine diphosphate. ATP + 4-Amino-2-methyl-5-(phosphooxymethyl)pyrimidine <=> ADP + 4-Amino-5-hydroxymethyl-2-methylpyrimidine diphosphate (R04509, EC 2.7.4.7). Catalysed by hydroxymethylpyrimidine/phosphomethylpyrimidine kinase: thiD.
4. 4-Amino-5-hydroxymethyl-2-methylpyrimidine diphosphate + 4-Methyl-5-(2-phosphooxyethyl)thiazole => Thiamin monophosphate. 4-Amino-5-hydroxymethyl-2-methylpyrimidine diphosphate + 4-Methyl-5-(2-phosphooxyethyl)thiazole <=> Diphosphate + Thiamin monophosphate (R03223, EC 2.5.1.3). Catalysed by thiamine-phosphate pyrophosphorylase: thiE (FUA48_00715).

[Reaction sequence 2 (genes listed for only part of it)]
1. Glycine + NAD+ => ADP-5-ethyl-4-methylthiazole-2-carboxylate. Reaction R12026. No gene is listed for this step.
2. ADP-5-ethyl-4-methylthiazole-2-carboxylate => 2-(2-Carboxy-4-methylthiazol-5-yl)ethyl phosphate. Reaction R10711. No gene is listed for this step.
3. New starting compound: Aminoimidazole ribotide => 4-Amino-2-methyl-5-(phosphooxymethyl)pyrimidine. Reaction R03472. No gene is listed for this step.
4. 4-Amino-2-methyl-5-(phosphooxymethyl)pyrimidine => 4-Amino-5-hydroxymethyl-2-methylpyrimidine diphosphate. Reaction R04509 (thiD), as in step 3 of reaction sequence 1.
5. 4-Amino-5-hydroxymethyl-2-methylpyrimidine diphosphate + 2-(2-Carboxy-4-methylthiazol-5-yl)ethyl phosphate => Thiamin monophosphate. 4-Amino-5-hydroxymethyl-2-methylpyrimidine diphosphate + 2-(2-Carboxy-4-methylthiazol-5-yl)ethyl phosphate <=> Thiamin monophosphate + Diphosphate + CO2 (R10712, EC 2.5.1.3). Catalysed by thiamine-phosphate pyrophosphorylase: thiE.
6. Thiamin monophosphate => Thiamin diphosphate. ATP + Thiamin monophosphate <=> ADP + Thiamin diphosphate (R00617, EC 2.7.4.16). Catalysed by thiamine-monophosphate kinase: thiL (FUA48_04955).

[Further reactions]
  Glycine => Iminoglycine. Glycine + Oxygen <=> Iminoglycine + Hydrogen peroxide (R07463, EC 1.4.3.19). Catalysed by glycine oxidase: FUA48_00985.
  Thiamin monophosphate => Thiamine. Thiamin monophosphate + H2O <=> Thiamine + Orthophosphate (R02135, EC 3.1.3.1, 3.1.3.100). Catalysed by alkaline phosphatase: FUA48_15615; ribosome biogenesis GTPase / thiamine phosphate phosphatase: rsgA (FUA48_06715).
  Thiamine => Thiamin diphosphate. ATP + Thiamine <=> AMP + Thiamin diphosphate (R00619, EC 2.7.6.2). Catalysed by thiamine pyrophosphokinase: FUA48_15530.
  Thiamin diphosphate => Thiamin monophosphate. Thiamin diphosphate + H2O <=> Thiamin monophosphate + Orthophosphate (R00615, EC 3.6.1.-). Catalysed by ribosome biogenesis GTPase / thiamine phosphate phosphatase: rsgA.
  Thiamin diphosphate => Thiamin triphosphate. Thiamin diphosphate + ADP <=> Thiamin triphosphate + AMP (R11319, EC 2.7.4.3). Catalysed by adenylate kinase: FUA48_07210.
  Thiamine => 4-Amino-5-hydroxymethyl-2-methylpyrimidine + 5-(2-Hydroxyethyl)-4-methylthiazole. Thiamine + H2O <=> 4-Amino-5-hydroxymethyl-2-methylpyrimidine + 5-(2-Hydroxyethyl)-4-methylthiazole + H+ (R02133, EC 3.5.99.2). Catalysed by thiaminase (transcriptional activator TenA): tenA (FUA48_00705).
  4-Amino-5-aminomethyl-2-methylpyrimidine => 4-Amino-5-hydroxymethyl-2-methylpyrimidine. 4-Amino-5-aminomethyl-2-methylpyrimidine + H2O <=> 4-Amino-5-hydroxymethyl-2-methylpyrimidine + Ammonia (R09993, EC 3.5.99.2). Catalysed by thiaminase (transcriptional activator TenA): tenA.
  D-Glyceraldehyde 3-phosphate + Pyruvate => 1-Deoxy-D-xylulose 5-phosphate. Pyruvate + D-Glyceraldehyde 3-phosphate <=> 1-Deoxy-D-xylulose 5-phosphate + CO2 (R05636, EC 2.2.1.7). Catalysed by 1-deoxy-D-xylulose-5-phosphate synthase: FUA48_02195.
  [Enzyme]-cysteine + L-Cysteine => [Enzyme]-S-sulfanylcysteine. [Enzyme]-cysteine + L-Cysteine <=> [Enzyme]-S-sulfanylcysteine + L-Alanine (R07460, EC 2.8.1.7). Catalysed by cysteine desulfurase: FUA48_14425.

This pathway is Thiamine metabolism - Flavobacterium alkalisoli.
KEGG pathway fak00730
Class: Metabolism > Metabolism of cofactors and vitamins

[Modules complete in this genome]
  Thiamine salvage pathway, HMP/HET => TMP (M00899)
